Organism: Selaginella moellendorffii
Source: MapMan bin assignment (PLAZA 5.0)

Genes assigned to this bin (1):
- SMO196G0217

MapMan bin: Amino acid metabolism > biosynthesis > glutamate family > histidine > ribose-phosphate diphosphokinase
Identifier: 4.1.1.2.1
Parent bin: Amino acid metabolism > biosynthesis > glutamate family > histidine
